Organism: Zea mays M37W
Source: MaizeGDB_E2P2_M37W E2P2 pathway table (computationally predicted pathway/genome database)

Steps:
1. 4-aminobutanoate + 2-oxoglutarate => succinate semialdehyde + L-glutamate (EC 2.6.1.19)
   enzyme: 4-aminobutyrate--2-oxoglutarate transaminase, encoded by Zm00032ab028790, Zm00032ab073440, Zm00032ab092900, Zm00032ab134310, Zm00032ab173000, Zm00032ab176440, Zm00032ab193410, Zm00032ab199220, Zm00032ab241460, Zm00032ab241470, Zm00032ab321170, Zm00032ab354130, Zm00032ab354830, Zm00032ab389070, Zm00032ab401370, Zm00032ab436050, Zm00032ab450360, Zm00032ab458970
2. succinate semialdehyde + H2O + NAD+ => succinate + NADH + 2 H+ (EC 1.2.1.24)
   enzyme: succinate-semialdehyde dehydrogenase (NAD(+)), encoded by Zm00032ab188450, Zm00032ab210790, Zm00032ab214270, Zm00032ab241120

Genes (22): Zm00032ab028790, Zm00032ab073440, Zm00032ab092900, Zm00032ab134310, Zm00032ab173000, Zm00032ab176440, Zm00032ab193410, Zm00032ab199220, Zm00032ab241460, Zm00032ab241470, Zm00032ab321170, Zm00032ab354130, Zm00032ab354830, Zm00032ab389070, Zm00032ab401370, Zm00032ab436050, Zm00032ab450360, Zm00032ab458970, Zm00032ab188450, Zm00032ab210790, Zm00032ab214270, Zm00032ab241120

Pathway name: 4-aminobutanoate degradation I

Identifier: PWY-6535
Synonyms: γ-amino-butyrate shunt; GABA degradation; 4-aminobutyrate degradation I; 4-aminobutanoic acid degradation I
Pathway class: 4-Aminobutanoate Degradation
Linked pathways: 4-aminobutanoate -> putrescine degradation I -> putrescine degradation II; succinate -> TCA cycle I (prokaryotic)
Evidence in the reference record: experimental

Summary (from the reference record of this pathway):
General Background 4-aminobutanoate (GABA) is the major inhibitory neurotransmitter in the mammalian brain. Recent findings suggest that GABA has a role as a signal molecule in plants as well [PMID 15003233]. In animals and plants GABA is produced by the cytosolic enzyme glutamate decarboxylase. The most common path for GABA degradation involves transamination to succinate semialdehyde, followed by oxidation to succinate. Diiferent variants of both enzymes are known. The amino-group acceptor for the transamination can be either 2-oxoglutarate (e.g. in mammalian brain [PMID 13044808]) or pyruvate (e.g. in the plant Arabidopsis thaliana ler ). Different variants of the second enzyme, succinate semialdehyde dehydrogenase, were shown to possess different cofactor requirement, for either NAD+, NADP+, or NAD(P)+. The action of glutamate decarboxylase, γ-aminobutyrate aminotransferase and succinate semialdehyde dehydrogenase, combined, defines a short pathway known as the "GABA shunt", since it can channel glutamate into the TCA cycle I (prokaryotic), bypassing two steps of that cycle. While there is no evidence for a special role for GABA in bacteria, the capabillity to degrade it exists in many strains. GABA is present in the environment as a product of plant and animal tissue decay, and many bacteria can synthesize GABA as an intermediate in the degradation of putrescine (see putrescine degradation). The first indication for a bacterial pathway for GABA degradation was found in Pseudomonas fluorescens [PMID 13654294, 13654295]. While some organisms, like Pseudomonas fluorescens, can grow on GABA as the sole carbon and nitrogen source, others, such as Bacillus subtilis, can grow on it only as a nitrogen source [PMID 8951816, 12123465]. About This Pathway This variant of the pathway includes a 2-oxoglutarate-dependent 4-aminobutyrate transaminase and an NAD+-dependent dehydrogenase. This combination of enzymes has been documented in bacteria and animals and in some plants. The transaminase found in animals and bacteria utilizes 2-oxoglutarate (e.g. in mammalian brain [PMID 13044808]). While this form of enzyme appears to be a minor form in plants, studies of ripening tomatoes have shown that in this plant 2-oxoglutarate-dependent activity is significantly higher (4200 times) than pyruvate-dependent activity [PMID 18713763]. Regarding the hydrogenase, NAD-specific variant have been studied from many bacteria, fungi, plants and animals [PMID 6995433, 18713763, 3190233].
